Glycine cleavage in Verminephrobacter eiseniae EF01-2

Genome GCF_000015565.1 (Betaproteobacteria); 5 of 5 orthologous groups present.

- GcvP1, Glycine cleavage system protein P (pyridoxal-binding), N-terminal domain (COG0403; EC 1.4.4.2): VEIS_RS12030 (WP_011810207.1, 463 aa), VEIS_RS19170 (WP_011811653.1, 970 aa)
  N(6)-[(R)-lipoyl]-L-lysyl-[glycine-cleavage complex H protein] + glycine + H(+) = N(6)-[(R)-S(8)-aminomethyldihydrolipoyl]-L-lysyl-[glycine-cleavage complex H protein] + CO2
- GcvP2, Glycine cleavage system protein P (pyridoxal-binding), C-terminal domain (COG1003; EC 1.4.4.2): VEIS_RS12025 (WP_049774069.1, 526 aa), VEIS_RS19170 (WP_011811653.1, 970 aa)
  N(6)-[(R)-lipoyl]-L-lysyl-[glycine-cleavage complex H protein] + glycine + H(+) = N(6)-[(R)-S(8)-aminomethyldihydrolipoyl]-L-lysyl-[glycine-cleavage complex H protein] + CO2
- GcvT, Glycine cleavage system protein T (aminomethyltransferase) (COG0404; EC 2.1.2.10): VEIS_RS19160 (WP_041951059.1, 376 aa), VEIS_RS19610 (WP_011811740.1, 1005 aa)
  N(6)-[(R)-S(8)-aminomethyldihydrolipoyl]-L-lysyl-[protein] + (6S)-5,6,7,8-tetrahydrofolate = N(6)-[(R)-dihydrolipoyl]-L-lysyl-[protein] + (6R)-5,10-methylene-5,6,7,8-tetrahydrofolate + NH4(+)
- GcvH, Glycine cleavage system protein H (lipoate-binding) (COG0509): VEIS_RS19165 (WP_011811652.1, 124 aa)
- Lpd, Dihydrolipoyl dehydrogenase (COG1249; EC 1.8.1.4): VEIS_RS09370 (WP_011809676.1, 609 aa), VEIS_RS19250 (WP_011811671.1, 481 aa)
  N(6)-[(R)-dihydrolipoyl]-L-lysyl-[protein] + NAD(+) = N(6)-[(R)-lipoyl]-L-lysyl-[protein] + NADH + H(+)
